Organism: Arabidopsis thaliana
Source: MapMan bin assignment (Mercator4 X4, Ensembl Plants 39)

Genes assigned to this bin (2):
- AT3G02070 (Cysteine proteinases superfamily protein)
- AT3G22260 (Cysteine proteinases superfamily protein)

MapMan bin: Protein degradation > peptidase families > cysteine-type peptidase activities > Otubain ubiquitin peptidase > C85 Otubain cysteine protease
Identifier: 19.5.1.11.2
Parent bin: Protein degradation > peptidase families > cysteine-type peptidase activities > Otubain ubiquitin peptidase
